4 hydroxyphenylacetate catabolism in Pseudomonas benzenivorans DSM 8628
Subsystem of EMBL GEMs Pseudomonas benzenivorans DSM 8628, a genome-scale metabolic model of Pseudomonas benzenivorans DSM 8628. It holds 5 reactions and 3 genes.
The model file names no subsystems; reactions are grouped by the subsystem or pathway that their identifiers have in BiGG, VMH, KEGG or MetaCyc, so a group may be only a fragment of its pathway.

- Flavin adenine dinucleotide reduced + O2 + 4-Hydroxyphenylacetate → Flavin adenine dinucleotide oxidized + H2O + 3-4-Dihydroxyphenylacetate in the cytosol. 4 hydroxyphenylacetate 3 monooxygenase FADH2 (EC 1.14.14.9), no gene assigned.
- O2 + 3-4-Dihydroxyphenylacetate → H+ + 2-Hydroxy-5-carboxymethylmuconate-Semialdehyde in the cytosol. 3 4 dihydroxyphenylacetate 2 3 dioxygenase (EC 1.13.11.15), no gene assigned.
- H+ + 5-Carboxy-2-oxohept-3-enedioate → CO2 + 2-Hydroxyhepta-2-4-dienedioate in the cytosol. 5 carboxy 2 oxohept 3 enedioate decarboxylation, encoded by WP_090445646.1.
- H2O + 2-Hydroxyhepta-2-4-dienedioate → 4-Hydroxy-2-ketopimelate in the cytosol. 2hh24dd hydratase, encoded by WP_090439171.1.
- 4-Hydroxy-2-ketopimelate → Pyruvate + Succinic semialdehyde in the cytosol. 4h2kpi Lyase (EC 4.1.2.52), encoded by WP_090442089.1.

Genes: WP_090439171.1, WP_090442089.1, WP_090445646.1